One subsystem of Gut microbiome atlas model msp_0723, a genome-scale metabolic model of unclassified Clostridiales 5 (metagenomic species pangenome msp_0723): 3 reactions.
The model file names no subsystems; reactions are grouped by the subsystem or pathway that their identifiers have in BiGG, VMH, KEGG or MetaCyc, so a group may be only a fragment of its pathway.

1. Acetyl-CoA:orthophosphate acetyltransferase, EC 2.3.1.8
   Phosphate + Acetyl-CoA + H+ <-> CoA + Acetylphosphate  (cytosol)

2. ATP:acetate phosphotransferase, EC 2.7.2.1, 2.7.2.15
   ADP + Acetylphosphate -> ATP + Acetate + H+  (cytosol)

3. rxn01758
   H2O + NAD + 3-Sulfinoalanine -> NADH + H+ + L-Cysteate  (cytosol)

Subsystem: Taurine and hypotaurine metabolism